Cyanoamino acid metabolism - Mesoterricola sediminis
KEGG pathway msea00460
Organism: Mesoterricola sediminis (Prokaryotes > Bacteria > Acidobacteriota > Mesoterricola)
Genes are placed on KEGG's reference pathway by orthology. The organism may not use every step.
Class: Metabolism > Metabolism of other amino acids

Reactions
- L-Asparagine => L-Aspartate. L-Asparagine + H2O <=> L-Aspartate + Ammonia (R00485, EC 3.5.1.1). Catalysed by L-asparaginase: METESE_32220; L-asparaginase / beta-aspartyl-peptidase: ansA (METESE_16850).
- Dhurrin => (S)-4-Hydroxymandelonitrile. Dhurrin + H2O <=> (S)-4-Hydroxymandelonitrile + beta-D-Glucose (R10035, EC 3.2.1.21). Catalysed by beta-glucosidase: nagZ (METESE_11170); beta-glucosidase: METESE_10110.
- Glycine <=> L-Serine. 5,10-Methylenetetrahydrofolate + Glycine + H2O <=> Tetrahydrofolate + L-Serine (R00945, EC 2.1.2.1). Catalysed by glycine hydroxymethyltransferase: glyA (METESE_00090).
- Prunasin => Mandelonitrile. Prunasin + H2O <=> Mandelonitrile + D-Glucose (R02558, EC 3.2.1.21). Catalysed by beta-glucosidase: nagZ; beta-glucosidase: METESE_10110.
- Amygdalin => Prunasin. Prunasin + D-Glucose <=> Amygdalin + H2O (R02985, EC 3.2.1.21). Catalysed by beta-glucosidase: nagZ; beta-glucosidase: METESE_10110.
- Lotaustralin => (2R)-2-Hydroxy-2-methylbutanenitrile. Lotaustralin + H2O <=> (2R)-2-Hydroxy-2-methylbutanenitrile + beta-D-Glucose (R10039, EC 3.2.1.21). Catalysed by beta-glucosidase: nagZ; beta-glucosidase: METESE_10110.
- Linamarin => Acetone cyanohydrin. Linamarin + H2O <=> Acetone cyanohydrin + beta-D-Glucose (R10040, EC 3.2.1.21). Catalysed by beta-glucosidase: nagZ; beta-glucosidase: METESE_10110.
